Transport, extracellular in Nocardia thailandica NBRC 100428
Subsystem of EMBL GEMs Nocardia thailandica NBRC 100428, a genome-scale metabolic model of Nocardia thailandica NBRC 100428. It holds 29 reactions and 20 genes.
The model file names no subsystems; reactions are grouped by the subsystem or pathway that their identifiers have in BiGG, VMH, KEGG or MetaCyc, so a group may be only a fragment of its pathway.

- Acetoacetate [extracellular space] + H+ [extracellular space] ⇌ Acetoacetate [cytosol] + H+ [cytosol]. Acetoacetate transport via proton symport, no gene assigned.
- Acetaldehyde [extracellular space] ⇌ Acetaldehyde [cytosol]. Acetaldehyde reversible transport, spontaneous (no gene).
- Acetate [extracellular space] + H+ [extracellular space] ⇌ Acetate [cytosol] + H+ [cytosol]. Acetate reversible transport via proton symport, no gene assigned.
- L-Alanine [extracellular space] + H+ [extracellular space] ⇌ L-Alanine [cytosol] + H+ [cytosol]. L alanine reversible transport via proton symport, encoded by WP_043658632.1.
- L-Arginine [extracellular space] + H+ [extracellular space] → L-Arginine [cytosol] + H+ [cytosol]. L arganine reversible transport via proton symport, encoded by WP_052314258.1 or (WP_043650939.1 and WP_052314258.1).
- L-Arginine [extracellular space] ⇌ L-Arginine [cytosol]. ARGtiDF, encoded by WP_052314258.1.
- Benzoate [extracellular space] ⇌ Benzoate [cytosol]. Benzoate transport (diffusion), spontaneous (no gene).
- 1,5-Diaminopentane [cytosol] + H+ [extracellular space] + L-Lysine [extracellular space] → H+ [cytosol] + L-Lysine [cytosol] + 1,5-Diaminopentane [extracellular space]. Lysine/Cadaverine antiporter, no gene assigned.
- L-Lysine [extracellular space] ⇌ L-Lysine [cytosol]. LYStiDF, encoded by WP_052314258.1.
- CO2 [extracellular space] ⇌ CO2 [cytosol]. CO2 transporter via diffusion, spontaneous (no gene).
- ATP [cytosol] + H2O [cytosol] + Deoxyribose [extracellular space] → ADP [cytosol] + H+ [cytosol] + Phosphate [cytosol] + Deoxyribose [cytosol]. Deoxyribose transport via ABC system, no gene assigned.
- D-Glucose [extracellular space] + H+ [extracellular space] → D-Glucose [cytosol] + H+ [cytosol]. D-glucose transport in via proton symport, encoded by WP_043648413.1.
- D-Glyceraldehyde [extracellular space] ⇌ D-Glyceraldehyde [cytosol]. Glyceraldehyde facilitated diffusion, no gene assigned.
- Glycine [extracellular space] + H+ [extracellular space] ⇌ Glycine [cytosol] + H+ [cytosol]. Glycine reversible transport via proton symport, encoded by WP_043652533.1.
- Guanine [extracellular space] + H+ [extracellular space] → Guanine [cytosol] + H+ [cytosol]. Guanine reversible transport via proton symport, encoded by WP_043648598.1.
- H2O [extracellular space] ⇌ H2O [cytosol]. H2O transport via diffusion, spontaneous (no gene).
- Hydrogen sulfide [extracellular space] ⇌ Hydrogen sulfide [cytosol]. H2St, spontaneous (no gene).
- H+ [extracellular space] + Hypoxanthine [extracellular space] → H+ [cytosol] + Hypoxanthine [cytosol]. Hypoxanthine reversible transport via proton symport, encoded by WP_043648598.1.
- H+ [extracellular space] + Potassium [extracellular space] → H+ [cytosol] + Potassium [cytosol]. Potassium reversible transport  via proton symport, encoded by WP_043658201.1 or WP_043660491.1 or (WP_043660491.1 and WP_043660513.1).
- H+ [extracellular space] + Lactose [extracellular space] ⇌ H+ [cytosol] + Lactose [cytosol]. Lactose transport via proton symport, no gene assigned.
- Methanol [extracellular space] ⇌ Methanol [cytosol]. Methanol diffusion, no gene assigned.
- Sodium [cytosol] + H+ [extracellular space] → H+ [cytosol] + Sodium [extracellular space]. Sodium proton antiporter  HNA is 11, encoded by WP_043648721.1 or WP_043650648.1 or WP_043658813.1 or WP_043658815.1 or WP_043658817.1 or WP_043658823.1 or WP_043660489.1.
- Ammonium [extracellular space] ⇌ Ammonium [cytosol]. Ammonia reversible transport, encoded by WP_085999646.1 (can also be spontaneous).
- Nitric oxide [extracellular space] ⇌ Nitric oxide [cytosol]. NO transport (diffusion), no gene assigned.
- O2 [extracellular space] ⇌ O2 [cytosol]. O2 transport  diffusion, spontaneous (no gene).
- Ornithine [extracellular space] ⇌ Ornithine [cytosol]. Ornithine transport via diffusion, encoded by WP_052314258.1.
- H+ [extracellular space] + (R)-Pantothenate [extracellular space] ⇌ H+ [cytosol] + (R)-Pantothenate [cytosol]. Pantothenate reversible transport via proton symport, encoded by WP_043650143.1.
- H+ [extracellular space] + L-Proline [extracellular space] ⇌ H+ [cytosol] + L-Proline [cytosol]. L proline reversible transport via proton symport, encoded by WP_043650807.1 or WP_043652533.1.
- Spermidine [cytosol] + H+ [extracellular space] → H+ [cytosol] + Spermidine [extracellular space]. Spermidine transport out via proton antiport, encoded by WP_043655965.1.